A KEGG organism pathway
Organism: Yokenella regensburgei (Prokaryotes > Bacteria > Enterobacteria > Yokenella)
Projected from a reference pathway through KEGG orthologs, so not all of it need apply to this organism.

[Reaction sequence 1 (genes listed for only part of it)]
1. Formaldehyde => Glycerone. Reaction R01440. No gene is listed for this step.
2. Glycerone => Glycerone phosphate. Reaction R01011. No gene is listed for this step.
3. Glycerone phosphate <=> D-Fructose 1,6-bisphosphate. D-Fructose 1,6-bisphosphate <=> Glycerone phosphate + D-Glyceraldehyde 3-phosphate (R01068, EC 4.1.2.13). Catalysed by fructose-bisphosphate aldolase, class II: fbaA (HEC60_14145); fructose-bisphosphate aldolase, class I: fbaB (HEC60_10090).
4. D-Fructose 1,6-bisphosphate => D-Fructose 6-phosphate. D-Fructose 1,6-bisphosphate + H2O <=> D-Fructose 6-phosphate + Orthophosphate (R00762, EC 3.1.3.11). Catalysed by fructose-1,6-bisphosphatase II: glpX (HEC60_17510); fructose-1,6-bisphosphatase I: fbp (HEC60_20110).

[Further reactions]
Glycine => L-Serine. 5,10-Methylenetetrahydrofolate + Glycine + H2O <=> Tetrahydrofolate + L-Serine (R00945, EC 2.1.2.1). Catalysed by glycine hydroxymethyltransferase: HEC60_12075.
2-Phospho-D-glycerate <=> Phosphoenolpyruvate. 2-Phospho-D-glycerate <=> Phosphoenolpyruvate + H2O (R00658, EC 4.2.1.11). Catalysed by enolase 1/2/3: eno (HEC60_07680), eno (HEC60_13555).
Phosphoenolpyruvate => Oxaloacetate. Orthophosphate + Oxaloacetate <=> H2O + Phosphoenolpyruvate + CO2 (R00345, EC 4.1.1.31). Catalysed by phosphoenolpyruvate carboxylase: ppc (HEC60_18430).
Oxaloacetate => (S)-Malate. (S)-Malate + NAD+ <=> Oxaloacetate + NADH + H+ (R00342, EC 1.1.1.37). Catalysed by malate dehydrogenase: mdh (HEC60_15620).
(2R)-3-Sulfolactate => 3-Sulfopyruvate. (2R)-3-Sulfolactate + NAD+ <=> 3-Sulfopyruvate + NADH + H+ (R07136, EC 1.1.1.37). Catalysed by malate dehydrogenase: mdh.
D-Fructose 6-phosphate => D-Fructose 1,6-bisphosphate. ATP + D-Fructose 6-phosphate <=> ADP + D-Fructose 1,6-bisphosphate (R00756, EC 2.7.1.11). Catalysed by 6-phosphofructokinase 1: pfkA (HEC60_18355); 6-phosphofructokinase 2: pfkB (HEC60_06985).
L-Serine => 5,10-Methylenetetrahydromethanopterin. L-Serine + 5,6,7,8-Tetrahydromethanopterin <=> 5,10-Methylenetetrahydromethanopterin + Glycine + H2O (R09099, EC 2.1.2.1). Catalysed by glycine hydroxymethyltransferase: HEC60_12075.
Formate => CO2. Formate + NAD+ <=> H+ + CO2 + NADH (R00519, EC 1.17.1.9). Catalysed by formate dehydrogenase major subunit: fdnG (HEC60_18245); formate dehydrogenase iron-sulfur subunit: fdxH (HEC60_18240); formate dehydrogenase subunit gamma: fdoI (HEC60_18235).
CO2 => Formate. CO2 + Hydrogen <=> Formate (R12754, EC 1.17.98.5). Catalysed by formate dehydrogenase (hydrogenase) / hydrogen-dependent carbon dioxide reductase: fdhF (HEC60_19515).
S-(Hydroxymethyl)glutathione => S-Formylglutathione. S-(Hydroxymethyl)glutathione + NAD+ <=> S-Formylglutathione + NADH + H+ (R06983, EC 1.1.1.284). Catalysed by S-(hydroxymethyl)glutathione dehydrogenase / alcohol dehydrogenase: HEC60_05300.
S-Formylglutathione => Formate. S-Formylglutathione + H2O <=> Formate + Glutathione (R00527, EC 3.1.2.12). Catalysed by S-formylglutathione hydrolase: fghA (HEC60_10335).

[Other genes on the map]
HEC60_07695: cytochrome [K03532]

[Compounds on the reference map, across all species]
CO2; Pyruvate; Acetyl-CoA; Acetate; Oxaloacetate; Glycine; Glyoxylate; Formate; L-Serine; Formaldehyde; Phosphoenolpyruvate; L-Tyrosine; D-Fructose 6-phosphate; Tetrahydrofolate; Glycerone phosphate; D-Glyceraldehyde 3-phosphate; Methanol; 5,10-Methylenetetrahydrofolate; (S)-Malate; Hydroxypyruvate; Glycerone; 3-Phospho-D-glycerate; D-Ribulose 5-phosphate; Methylamine; Acetyl phosphate; D-Xylulose 5-phosphate; CO; D-Glycerate; 2-Oxoadipate; D-Fructose 1,6-bisphosphate; Tyramine; Dimethylamine; Trimethylamine; Sulfoacetaldehyde; 2-Phospho-D-glycerate; Methanofuran; Coenzyme F420; Formylmethanofuran; O-Phospho-L-serine; S-Formylglutathione; N-Methyl-L-glutamate; Reduced coenzyme F420; Trimethylamine N-oxide; 5,6,7,8-Tetrahydromethanopterin; 5-Formyl-5,6,7,8-tetrahydromethanopterin; Methane; 3-Phosphonooxypyruvate; Coenzyme M; 2-(Methylthio)ethanesulfonate; 5,10-Methenyltetrahydromethanopterin; L-Malyl-CoA; 5,10-Methylenetetrahydromethanopterin; 5-Methyl-5,6,7,8-tetrahydromethanopterin; Coenzyme B; 5-Amino-6-(1-D-ribitylamino)uracil; Coenzyme M 7-mercaptoheptanoylthreonine-phosphate heterodisulfide; 3-Sulfopyruvate; D-arabino-Hex-3-ulose 6-phosphate; (2R)-O-Phospho-3-sulfolactate; (2R)-3-Sulfolactate; S-(Hydroxymethyl)glutathione; (R)-(Homo)2-citrate; 2-Oxopimelate; 2-Oxosuberate; 7-Oxoheptanoic acid; 7-Mercaptoheptanoic acid; 7-Mercaptoheptanoylthreonine; (-)-threo-Iso(homo)2-citrate; (R)-(Homo)3-citrate; (-)-threo-Iso(homo)3-citrate; 5-Methyl-H4SPT; Tetrahydrosarcinapterin; Coenzyme F420-3; Coenzyme F420-1; Coenzyme F420-0; 7,8-Didemethyl-8-hydroxy-5-deazariboflavin; (2S)-Lactyl-2-diphospho-5'-guanosine; (2S)-2-Phospholactate; cis-(Homo)2-aconitate; cis-(Homo)3-aconitate; gamma-Glutamyltyramine; (5-Formylfuran-3-yl)methyl phosphate; [5-(Aminomethyl)furan-3-yl]methyl phosphate; [5-(Aminomethyl)furan-3-yl]methyl diphosphate; (4-{4-[2-(gamma-L-Glutamylamino)ethyl]phenoxymethyl}furan-2-yl)methanamine; 5-Amino-5-(4-hydroxybenzyl)-6-(D-ribitylimino)-5,6-dihydrouracil; Dehydro coenzyme F420-0; Enolpyruvoyl-2-diphospho-5'-guanosine

Name of this pathway: Methane metabolism - Yokenella regensburgei
KEGG pathway yre00680
Class: Metabolism > Energy metabolism

Methane is metabolized principally by methanotrophs and methanogens in the global carbon cycle. Methanotrophs consume methane as the only source of carbon, while methanogens produce methane as a metabolic byproduct. Methylotrophs, which are microorganisms that can obtain energy for growth by oxidizing one-carbon compounds, such as methanol and methane, are situated between methanotrophs and methanogens. Methanogens can obtain energy for growth by converting a limited number of substrates to methane under anaerobic conditions. Three types of methanogenic pathways are known: CO2 to methane, methanol to methane, and acetate to methane. Methanogens use 2-mercaptoethanesulfonate (CoM; coenzyme M) as the terminal methyl carrier in methanogenesis and have four enzymes for CoM biosynthesis. Coenzyme B-Coenzyme M heterodisulfide reductase (Hdr), requiring for the final reaction steps of methanogenic pathway, is divided into two types: cytoplasmic HdrABC in most methanogens and membrane-bound HdrED in Methanosarcina species. In methanotrophs and methyltrophs methane is oxidized to form formaldehyde, which is at the diverging point for further oxidation to CO2 for energy source and assimilation for biosynthesis. There are three pathways that convert formaldehyde to C2 or C3 compounds: serine pathway, ribulose monophosphate pathway, and xylulose monophosphate pathway. The first two pathways are found in prokaryotes and the third is found in yeast. As a special case of methylotrophs, various amines can be used as carbon sources in trimethylamine metabolism.

[Modules complete in this genome]
Serine biosynthesis, glycerate-3P => serine (M00020)

[Related pathways]
Glycolysis / Gluconeogenesis; Pentose phosphate pathway; Glycine, serine and threonine metabolism; Lysine biosynthesis; Glyoxylate and dicarboxylate metabolism; Other carbon fixation pathways; Riboflavin metabolism; Folate biosynthesis; Nitrogen metabolism; Sulfur metabolism
